# Vitamin B6 metabolism - Staphylococcus gallinarum
KEGG pathway sgai00750
Organism: Staphylococcus gallinarum (Prokaryotes > Bacteria > Bacilli > Staphylococcus)
The steps and any description are KEGG's general ones. This genome's genes are matched to them by orthology.
Only part of this genome's gene assignments is listed here.
Class: Metabolism > Metabolism of cofactors and vitamins

Reactions
- D-Ribose 5-phosphate + D-Glyceraldehyde 3-phosphate + L-Glutamine => Pyridoxal phosphate. D-Ribose 5-phosphate + D-Glyceraldehyde 3-phosphate + L-Glutamine <=> Pyridoxal phosphate + L-Glutamate + 3 H2O + Orthophosphate (R10089, EC 4.3.3.6). Catalysed by pyridoxal 5'-phosphate synthase pdxS subunit: pdxS (K3U27_00010); pyridoxal 5'-phosphate synthase pdxT subunit: pdxT (K3U27_00015).
- O-Phospho-4-hydroxy-L-threonine => 4-Hydroxy-L-threonine. O-Phospho-4-hydroxy-L-threonine + H2O <=> 4-Hydroxy-L-threonine + Orthophosphate (R05086, EC 4.2.3.1). Catalysed by threonine synthase: thrC (K3U27_04125).
- Pyridoxal => Pyridoxal phosphate. ATP + Pyridoxal <=> ADP + Pyridoxal phosphate (R00174, EC 2.7.1.35). Catalysed by pyridoxine kinase: thiD (K3U27_00605).
- Pyridoxine => Pyridoxine phosphate. ATP + Pyridoxine <=> ADP + Pyridoxine phosphate (R01909, EC 2.7.1.35). Catalysed by pyridoxine kinase: thiD.
- Pyridoxamine => Pyridoxamine phosphate. ATP + Pyridoxamine <=> ADP + Pyridoxamine phosphate (R02493, EC 2.7.1.35). Catalysed by pyridoxine kinase: thiD.

Modules complete in this genome
- Pyridoxal phosphate biosynthesis, R5P + glyceraldehyde-3P + glutamine => pyridoxal-P (M00916)
